Thymidine kinase, cytosolic (TK1, UniProt A7E3S3)

Organism: Bos taurus
EC: 2.7.1.21

Reactions catalysed:
Deoxyuridine + Adenosine triphosphate => dUMP + Adenosine diphosphate
Thymidine + Adenosine triphosphate => 5-Thymidylic acid + Adenosine diphosphate